MapMan bin: Redox homeostasis > tocopherol biosynthesis
Species: Ananas comosus
Database: MapMan bin assignment (PLAZA 5.0)
Identifier: 10.6
Parent bin: Redox homeostasis
Child terms with annotated genes: Redox homeostasis > tocopherol biosynthesis > 4-hydroxyphenylpyruvate dioxygenase (HPPD) (1); Redox homeostasis > tocopherol biosynthesis > homogentisate phytyltransferase (VTE2/HPT) (3); Redox homeostasis > tocopherol biosynthesis > MPBQ-methyltransferase (VTE3) (1); Redox homeostasis > tocopherol biosynthesis > tocopherol cyclase (VTE1/TC) (1); Redox homeostasis > tocopherol biosynthesis > gamma-tocopherol methyltransferase (VTE4/TMT) (3); Redox homeostasis > tocopherol biosynthesis > phytol kinase (VTE5) (3); Redox homeostasis > tocopherol biosynthesis > phytyl-phosphate kinase (VTE6) (1)

Redox homeostasis > tocopherol biosynthesis > 4-hydroxyphenylpyruvate dioxygenase (HPPD) (1):
LOC109724978

Redox homeostasis > tocopherol biosynthesis > homogentisate phytyltransferase (VTE2/HPT) (3):
Aco027576, Aco008193, LOC109724545

Redox homeostasis > tocopherol biosynthesis > MPBQ-methyltransferase (VTE3) (1):
- LOC109714869 (2-methyl-6-phytyl-1,4-hydroquinone methyltransferase 1, chloroplastic)

Redox homeostasis > tocopherol biosynthesis > tocopherol cyclase (VTE1/TC) (1):
- Aco010792

Redox homeostasis > tocopherol biosynthesis > gamma-tocopherol methyltransferase (VTE4/TMT) (3):
Aco013520, Aco026571, LOC109715631

Redox homeostasis > tocopherol biosynthesis > phytol kinase (VTE5) (3):
Aco012486 LOC109727778 Aco018146

Redox homeostasis > tocopherol biosynthesis > phytyl-phosphate kinase (VTE6) (1):
Aco005596
